Organism: Cucumis sativus
Source: MapMan bin assignment (MapMan store resource 536)

Subunit alpha (4):
csav3_ung094710, csav3_3g025180, csav3_3g025190, csav3_3g023150

Subunit beta (1):
csav3_3g012200

MapMan bin: Amino acid metabolism > amino acid degradation > branched-chain amino acids > acyl-CoA dehydrogenase oxidation > ETF electron transfer flavoprotein heterodimer
Identifier: 4.6.7.8.1
Parent bin: Amino acid metabolism > amino acid degradation > branched-chain amino acids > acyl-CoA dehydrogenase oxidation
Child terms with annotated genes: Amino acid metabolism > amino acid degradation > branched-chain amino acids > acyl-CoA dehydrogenase oxidation > ETF electron transfer flavoprotein heterodimer > subunit alpha (4); Amino acid metabolism > amino acid degradation > branched-chain amino acids > acyl-CoA dehydrogenase oxidation > ETF electron transfer flavoprotein heterodimer > subunit beta (1)
